# ABC transporters - Bradyrhizobium septentrionale
KEGG pathway bsep02010
Organism: Bradyrhizobium septentrionale (Prokaryotes > Bacteria > Alphaproteobacteria > Bradyrhizobium)
Derived from the reference map by orthology, which does not show that the pathway is active here.
Class: Environmental Information Processing > Membrane transport

The ATP-binding cassette (ABC) transporters form one of the largest known protein families, and are widespread in bacteria, archaea, and eukaryotes. They couple ATP hydrolysis to active transport of a wide variety of substrates such as ions, sugars, lipids, sterols, peptides, proteins, and drugs. The structure of a prokaryotic ABC transporter usually consists of three components; typically two integral membrane proteins each having six transmembrane segments, two peripheral proteins that bind and hydrolyze ATP, and a periplasmic (or lipoprotein) substrate-binding protein. Many of the genes for the three components form operons as in fact observed in many bacterial and archaeal genomes. On the other hand, in a typical eukaryotic ABC transporter, the membrane spanning protein and the ATP-binding protein are fused, forming a multi-domain protein with the membrane-spanning domain (MSD) and the nucleotide-binding domain (NBD).

Interactions and regulation (reference wiring, genes placed by orthology):
* Key: -> activation, -| inhibition, => induced expression, =| repressed expression, --- binding, -+- dissociation, ..> indirect effect, -/- lost interaction, ... state change.
* Sulfate/Thiosulfate is linked to the complex of HAP48_0020110 [cysA] + cysW + cysT (relation type not given)
* Orthophosphate is linked to the complex of pstB + pstA + pstC + pstS (relation type not given)
* Tungstate is linked to the complex of HAP48_0002990 [tupB] + HAP48_0002985 [tupA] (relation type not given)
* Nitrate/Nitrite/Cyanate is linked to the complex of HAP48_0029885 [nrtC]/HAP48_0046335 [nrtC] + ntrB + HAP48_0029875 [nrtA]/HAP48_0046345 [nrtA] (relation type not given)
* Orthophosphoric monoester is linked to the complex of phnE + phnD (relation type not given)
* Taurine is linked to HAP48_0025725 [tauA] (relation type not given)
* Alkanesulfonate is linked to the complex of HAP48_0002295 [ssuB] group (HAP48_0002295 [ssuB], HAP48_0007460 [ssuB], HAP48_0008450 [ssuB], HAP48_0017300 [ssuB], HAP48_0029410 [ssuB], HAP48_0033285 [ssuB]) + ssuC group (ssuC, HAP48_0002290 [ssuC], HAP48_0007455 [ssuC], HAP48_0017295 [ssuC], HAP48_0029405 [ssuC], HAP48_0033290 [ssuC]) + HAP48_0002260 [ssuA] group (HAP48_0002260 [ssuA], HAP48_0007270 [ssuA], HAP48_0007465 [ssuA], HAP48_0008465 [ssuA], HAP48_0008470 [ssuA], HAP48_0017290 [ssuA], HAP48_0029395 [ssuA], HAP48_0029400 [ssuA], HAP48_0029425 [ssuA], HAP48_0033295 [ssuA], HAP48_0040250 [ssuA], HAP48_0046070 [ssuA], HAP48_0048455 [ssuA]) (relation type not given)
* L-Glutamate/L-Aspartate is linked to the complex of HAP48_0021585 [gltL] + HAP48_0021575 [gltJ] + HAP48_0021580 [gltK] + HAP48_0016415 [gltI]/HAP48_0021570 [gltI]/HAP48_0040260 [gltI] (relation type not given)
* Fe3+ is linked to the complex of HAP48_0013785 [afuC]/HAP48_0044370 [afuC] + HAP48_0013795 [afuB]/HAP48_0029710 [afuB]/HAP48_0044375 [afuB] + HAP48_0013790 [afuA] group (HAP48_0013790 [afuA], HAP48_0029715 [afuA], HAP48_0040985 [afuA], HAP48_0044365 [afuA], HAP48_0047800 [afuA]) (relation type not given)
* Molybdate is linked to the complex of modC + modB/HAP48_0023955 [modB] + modA group (modA, HAP48_0002240 [modA], HAP48_0003495 [modA], HAP48_0036340 [modA], HAP48_0047810 [modA]) (relation type not given)
* L-Amino acid is linked to the complex of HAP48_0005490 [aapP]/HAP48_0039805 [aapP] + HAP48_0005485 [aapM] group (HAP48_0005485 [aapM], HAP48_0028030 [aapM], HAP48_0039175 [aapM], HAP48_0039810 [aapM]) + HAP48_0005480 [aapQ] group (HAP48_0005480 [aapQ], HAP48_0028025 [aapQ], HAP48_0039180 [aapQ], HAP48_0039815 [aapQ]) + HAP48_0005470 [aapJ] group (HAP48_0005470 [aapJ], HAP48_0012905 [aapJ], HAP48_0028010 [aapJ], HAP48_0039185 [aapJ], HAP48_0039820 [aapJ]) (relation type not given)
* Putrescine is linked to the complex of HAP48_0009220 [potI] + HAP48_0009230 [potG] + HAP48_0034280 [potF] + HAP48_0009225 [potH] (relation type not given)
* Maltose/Maltodextrin is linked to ugpC group (ugpC, HAP48_0025210 [malK], HAP48_0029720 [msmX], HAP48_0033255 [msmX], HAP48_0033260 [msmX], HAP48_0033405 [msmX], HAP48_0033410 [msmX]) (relation type not given)
* Betaine/Choline/L-Proline is linked to the complex of HAP48_0002330 [opuA] + HAP48_0002335 [opuC] (relation type not given)
* Galactose oligosaccharide/Cyclomaltodextrin/Maltodextrin is linked to ugpC group (relation type not given)
* L-Valine/L-Leucine/L-Isoleucine is linked to the complex of HAP48_0002220 [livF] group (HAP48_0002220 [livF], HAP48_0002545 [livF], HAP48_0011985 [livF], HAP48_0013475 [livF], HAP48_0017550 [livF], HAP48_0018580 [livF], HAP48_0019050 [livF], HAP48_0019120 [livF], HAP48_0021215 [livF], HAP48_0021280 [livF], HAP48_0027915 [livF], HAP48_0029630 [livF], HAP48_0029735 [livF], HAP48_0030310 [livF], HAP48_0030530 [livF], HAP48_0030720 [livF], HAP48_0030805 [livF], HAP48_0032805 [livF], HAP48_0033600 [livF], HAP48_0035735 [livF], HAP48_0040950 [livF], HAP48_0044270 [livF], HAP48_0045975 [livF], HAP48_0047410 [livF], HAP48_0047500 [livF], HAP48_0047875 [livF], HAP48_0048090 [livF], HAP48_0048800 [livF]) + HAP48_0002550 [livG] group (HAP48_0002550 [livG], HAP48_0017555 [livG], HAP48_0019055 [livG], HAP48_0030800 [livG], HAP48_0033605 [livG], HAP48_0007655 [livG], HAP48_0011990 [livG], HAP48_0013480 [livG], HAP48_0018575 [livG], HAP48_0019125 [livG], HAP48_0021235 [livG], HAP48_0021285 [livG], HAP48_0027910 [livG], HAP48_0029625 [livG], HAP48_0029740 [livG], HAP48_0030305 [livG], HAP48_0030525 [livG], HAP48_0032800 [livG], HAP48_0035730 [livG], HAP48_0040945 [livG], HAP48_0044265 [livG], HAP48_0045970 [livG], HAP48_0047415 [livG], HAP48_0047475 [livG], HAP48_0047880 [livG], HAP48_0048095 [livG], HAP48_0048805 [livG]) + livM group (livM, HAP48_0002210 [livM], HAP48_0007650 [livM], HAP48_0011995 [livM], HAP48_0013465 [livM], HAP48_0018570 [livM], HAP48_0019110 [livM], HAP48_0021225 [livM], HAP48_0021290 [livM], HAP48_0027895 [livM], HAP48_0029745 [livM], HAP48_0030320 [livM], HAP48_0030520 [livM], HAP48_0030710 [livM], HAP48_0031365 [livM], HAP48_0032815 [livM], HAP48_0035750 [livM], HAP48_0040960 [livM], HAP48_0047420 [livM], HAP48_0047490 [livM], HAP48_0047885 [livM], HAP48_0048105 [livM], HAP48_0048810 [livM]) + HAP48_0002215 [livH] group (HAP48_0002215 [livH], HAP48_0002555 [livH], HAP48_0007645 [livH], HAP48_0012000 [livH], HAP48_0013470 [livH], HAP48_0017560 [livH], HAP48_0018565 [livH], HAP48_0019060 [livH], HAP48_0019115 [livH], HAP48_0021230 [livH], HAP48_0021295 [livH], HAP48_0027900 [livH], HAP48_0029620 [livH], HAP48_0029750 [livH], HAP48_0030315 [livH], HAP48_0030515 [livH], HAP48_0030705 [livH], HAP48_0030795 [livH], HAP48_0031360 [livH], HAP48_0032810 [livH], HAP48_0033610 [livH], HAP48_0035745 [livH], HAP48_0040955 [livH], HAP48_0044275 [livH], HAP48_0045960 [livH], HAP48_0047425 [livH], HAP48_0047485 [livH], HAP48_0047890 [livH], HAP48_0048110 [livH], HAP48_0048815 [livH]) + HAP48_0002560 [livK] group (HAP48_0002560 [livK], HAP48_0003140 [livK], HAP48_0003455 [livK], HAP48_0003680 [livK], HAP48_0004070 [livK], HAP48_0007635 [livK], HAP48_0007785 [livK], HAP48_0009415 [livK], HAP48_0012005 [livK], HAP48_0012040 [livK], HAP48_0013085 [livK], HAP48_0013195 [livK], HAP48_0013225 [livK], HAP48_0013485 [livK], HAP48_0017230 [livK], HAP48_0017235 [livK], HAP48_0017355 [livK], HAP48_0017565 [livK], HAP48_0017840 [livK], HAP48_0017870 [livK], HAP48_0018030 [livK], HAP48_0018590 [livK], HAP48_0019045 [livK], HAP48_0019085 [livK], HAP48_0019090 [livK], HAP48_0019095 [livK], HAP48_0019100 [livK], HAP48_0021220 [livK], HAP48_0021300 [livK], HAP48_0025070 [livK], HAP48_0025685 [livK], HAP48_0026560 [livK], HAP48_0027825 [livK], HAP48_0027890 [livK], HAP48_0029470 [livK], HAP48_0029615 [livK], HAP48_0029755 [livK], HAP48_0030300 [livK], HAP48_0030510 [livK], HAP48_0030700 [livK], HAP48_0030790 [livK], HAP48_0031355 [livK], HAP48_0031375 [livK], HAP48_0032165 [livK], HAP48_0032455 [livK], HAP48_0032565 [livK], HAP48_0032615 [livK], HAP48_0032635 [livK], HAP48_0032795 [livK], HAP48_0033620 [livK], HAP48_0033650 [livK], HAP48_0034490 [livK], HAP48_0035740 [livK], HAP48_0035850 [livK], HAP48_0036880 [livK], HAP48_0040255 [livK], HAP48_0040940 [livK], HAP48_0044065 [livK], HAP48_0045345 [livK], HAP48_0045980 [livK], HAP48_0046390 [livK], HAP48_0047345 [livK], HAP48_0047430 [livK], HAP48_0047495 [livK], HAP48_0047895 [livK], HAP48_0048115 [livK], HAP48_0048820 [livK], HAP48_0048885 [livK]) (relation type not given)
* Melibiose/Raffinose/Isomaltotriose is linked to HAP48_0029720 [msmX] group (ugpC, HAP48_0029720 [msmX], HAP48_0033255 [msmX], HAP48_0033260 [msmX], HAP48_0033405 [msmX], HAP48_0033410 [msmX]) (relation type not given)
* Mannitol/D-Sorbitol is linked to the complex of ugpC group + HAP48_0025205 [smoG] + HAP48_0025200 [smoF] + HAP48_0025195 [smoE] (relation type not given)
* D-Methionine is linked to the complex of HAP48_0008050 [metN] + HAP48_0008045 [metI] + HAP48_0008025 [metQ]/HAP48_0008040 [metQ] (relation type not given)
* Urea is linked to the complex of urtE/HAP48_0017705 [urtE]/HAP48_0032735 [urtE] + urtD/HAP48_0017700 [urtD]/HAP48_0032730 [urtD] + urtC/HAP48_0017695 [urtC]/HAP48_0032725 [urtC] + urtB/HAP48_0017685 [urtB]/HAP48_0032720 [urtB] + urtA group (urtA, HAP48_0017670 [urtA], HAP48_0017675 [urtA], HAP48_0032645 [urtA], HAP48_0032715 [urtA], HAP48_0035555 [urtA]) (relation type not given)
* Sucrose/Maltose/alpha,alpha-Trehalose is linked to HAP48_0029720 [msmX] group (relation type not given)
* alpha,alpha-Trehalose/Maltose is linked to HAP48_0025210 [malK] (relation type not given)
* Cellobiose is linked to HAP48_0029720 [msmX] group (relation type not given)
* alpha-1,5-L-Arabinobiose/alpha-1,5-L-Arabinotriose/alpha-1,5-L-Arabinotetraose is linked to HAP48_0029720 [msmX] group (relation type not given)
* Chitobiose is linked to HAP48_0029720 [msmX] group (relation type not given)
* Phospholipid is linked to the complex of HAP48_0001790 [mlaF] group (HAP48_0001790 [mlaF], HAP48_0010750 [mlaF], HAP48_0027450 [mlaF], HAP48_0047145 [mlaF]) + HAP48_0001785 [mlaE] group (HAP48_0001785 [mlaE], HAP48_0010755 [mlaE], HAP48_0027445 [mlaE], HAP48_0047150 [mlaE]) + HAP48_0001795 [mlaD] group (HAP48_0001795 [mlaD], HAP48_0008570 [mlaD], HAP48_0010745 [mlaD], HAP48_0027455 [mlaD], HAP48_0047140 [mlaD]) (relation type not given)
* D-Glucose/D-Mannose is linked to HAP48_0029720 [msmX] group (relation type not given)
* Adenosine/Inosine/Uridine is linked to the complex of HAP48_0029265 [bmpA] + HAP48_0029255 [nupC] + HAP48_0029245 [nupA] + HAP48_0029260 [nupB] (relation type not given)
* AI-2/D-Ribose/D-Xylose is linked to the complex of HAP48_0033160 [rbsA] group (HAP48_0033160 [rbsA], HAP48_0038835 [rbsA], HAP48_0040550 [rbsA], HAP48_0044310 [rbsA]) + HAP48_0009765 [rbsC] group (HAP48_0009765 [rbsC], HAP48_0009775 [rbsC], HAP48_0012645 [rbsC], HAP48_0032110 [rbsC], HAP48_0032120 [rbsC], HAP48_0033165 [rbsC], HAP48_0038830 [rbsC], HAP48_0040555 [rbsC], HAP48_0044315 [rbsC], HAP48_0044320 [rbsC]) + HAP48_0009770 [rbsB] group (HAP48_0009770 [rbsB], HAP48_0012650 [rbsB], HAP48_0032115 [rbsB], HAP48_0033170 [rbsB], HAP48_0038840 [rbsB], HAP48_0040545 [rbsB]) (relation type not given)
* sn-Glycerol 3-phosphate is linked to the complex of HAP48_0015990 [ugpC] + ugpE + ugpA + ugpB (relation type not given)
* Glycerol is linked to the complex of HAP48_0007035 [glpS] + HAP48_0007020 [glpQ] + HAP48_0007025 [glpP] + HAP48_0007010 [glpV] + HAP48_0007030 [glpT] (relation type not given)

Genes:
* HAP48_0020095: sulfate ABC transporter substrate-binding protein [K23163]
* cysT (HAP48_0020100): sulfate ABC transporter permease subunit CysT [K02046]
* cysW (HAP48_0020105): sulfate ABC transporter permease subunit CysW [K02047]
* HAP48_0020110: sulfate ABC transporter ATP-binding protein [K02045; EC 7.3.2.3]
* HAP48_0002985: extracellular solute-binding protein [K05772]
* HAP48_0002990: ABC transporter permease [K05773]
* HAP48_0029875: ABC transporter substrate-binding protein [K15576]
* HAP48_0046345: ABC transporter substrate-binding protein [K15576]
* ntrB (HAP48_0029880): nitrate ABC transporter permease [K15577]
* ntrB (HAP48_0046340): nitrate ABC transporter permease [K15577]
* HAP48_0029885: ABC transporter ATP-binding protein [K15578; EC 7.3.2.4]
* HAP48_0046335: ABC transporter ATP-binding protein [K15578; EC 7.3.2.4]
* HAP48_0025725: ABC transporter substrate-binding protein [K15551]
* HAP48_0002260: ABC transporter substrate-binding protein [K15553]
* HAP48_0007270: ABC transporter substrate-binding protein [K15553]
* HAP48_0007465: ABC transporter substrate-binding protein [K15553]
* HAP48_0008465: sulfonate ABC transporter substrate-binding protein [K15553]
* HAP48_0008470: sulfonate ABC transporter substrate-binding protein [K15553]
* HAP48_0017290: aliphatic sulfonate ABC transporter substrate-binding protein [K15553]
* HAP48_0029395: ABC transporter substrate-binding protein [K15553]
* HAP48_0029400: ABC transporter substrate-binding protein [K15553]
* HAP48_0029425: ABC transporter substrate-binding protein [K15553]
* HAP48_0033295: ABC transporter substrate-binding protein [K15553]
* HAP48_0040250: ABC transporter substrate-binding protein [K15553]
* HAP48_0046070: ABC transporter substrate-binding protein [K15553]
* HAP48_0048455: aliphatic sulfonate ABC transporter substrate-binding protein [K15553]
* HAP48_0002290: ABC transporter permease [K15554]
* HAP48_0007455: ABC transporter permease [K15554]
* ssuC (HAP48_0008455): aliphatic sulfonate ABC transporter permease SsuC [K15554]
* HAP48_0017295: ABC transporter permease [K15554]
* HAP48_0029405: ABC transporter permease subunit [K15554]
* HAP48_0033290: ABC transporter permease [K15554]
* HAP48_0002295: ABC transporter ATP-binding protein [K15555; EC 7.6.2.14]
* HAP48_0007460: ABC transporter ATP-binding protein [K15555; EC 7.6.2.14]
* HAP48_0008450: ATP-binding cassette domain-containing protein [K15555; EC 7.6.2.14]
* HAP48_0017300: ABC transporter ATP-binding protein [K15555; EC 7.6.2.14]
* HAP48_0029410: ABC transporter ATP-binding protein [K15555; EC 7.6.2.14]
* HAP48_0033285: ABC transporter ATP-binding protein [K15555; EC 7.6.2.14]
* HAP48_0002240: substrate-binding domain-containing protein [K02020]
* HAP48_0003495: substrate-binding domain-containing protein [K02020]
* modA (HAP48_0012355): molybdate ABC transporter substrate-binding protein [K02020]
* HAP48_0036340: substrate-binding domain-containing protein [K02020]
* HAP48_0047810: substrate-binding domain-containing protein [K02020]
* modB (HAP48_0012360): molybdate ABC transporter permease subunit [K02018]
* HAP48_0023955: molybdenum ABC transporter permease [K02018]
* modC (HAP48_0012365): molybdenum ABC transporter ATP-binding protein [K02017; EC 7.3.2.5]
* modC (HAP48_0024535): molybdenum ABC transporter ATP-binding protein [K02017; EC 7.3.2.5]
* HAP48_0013790: substrate-binding domain-containing protein [K02012]
* HAP48_0029715: extracellular solute-binding protein [K02012]
* HAP48_0040985: extracellular solute-binding protein [K02012]
* HAP48_0044365: extracellular solute-binding protein [K02012]
* HAP48_0047800: extracellular solute-binding protein [K02012]
* HAP48_0013795: iron ABC transporter permease [K02011]
* HAP48_0029710: iron ABC transporter permease [K02011]
* HAP48_0044375: iron ABC transporter permease [K02011]
* HAP48_0013785: ABC transporter ATP-binding protein [K02010; EC 7.2.2.7]
* HAP48_0044370: ABC transporter ATP-binding protein [K02010; EC 7.2.2.7]
* HAP48_0034280: polyamine ABC transporter substrate-binding protein [K11073]
* HAP48_0009220: ABC transporter permease subunit [K11074]
* HAP48_0009225: ABC transporter permease subunit [K11075]
* HAP48_0009230: ABC transporter ATP-binding protein [K11076; EC 7.6.2.16]
* HAP48_0002335: ABC transporter permease/substrate-binding protein [K05845]
* HAP48_0002330: ATP-binding cassette domain-containing protein [K05847; EC 7.6.2.9]
* HAP48_0025210: ABC transporter ATP-binding protein [K10111; EC 7.5.2.-]
* HAP48_0029720: ABC transporter ATP-binding protein [K10112; EC 7.5.2.-]
* ugpC (HAP48_0033215): sn-glycerol-3-phosphate ABC transporter ATP-binding protein UgpC [K10112; EC 7.5.2.-]
* HAP48_0033255: ABC transporter ATP-binding protein [K10112; EC 7.5.2.-]
* HAP48_0033260: ABC transporter ATP-binding protein [K10112; EC 7.5.2.-]
* HAP48_0033405: ABC transporter ATP-binding protein [K10112; EC 7.5.2.-]
* HAP48_0033410: ABC transporter ATP-binding protein [K10112; EC 7.5.2.-]
* ugpC (HAP48_0033490): sn-glycerol-3-phosphate ABC transporter ATP-binding protein UgpC [K10112; EC 7.5.2.-]
* ugpC (HAP48_0034535): sn-glycerol-3-phosphate ABC transporter ATP-binding protein UgpC [K10112; EC 7.5.2.-]
* ugpC (HAP48_0038090): sn-glycerol-3-phosphate ABC transporter ATP-binding protein UgpC [K10112; EC 7.5.2.-]
* HAP48_0025195: sugar ABC transporter substrate-binding protein [K10227]
* HAP48_0025200: sugar ABC transporter permease [K10228]
* HAP48_0025205: carbohydrate ABC transporter permease [K10229]
* HAP48_0032255: sugar-binding protein [K10546]
* HAP48_0032265: sugar ABC transporter permease [K10547]
* HAP48_0032260: sugar ABC transporter ATP-binding protein [K10548; EC 7.5.2.-]
* HAP48_0001795: ABC-type transport auxiliary lipoprotein family protein [K02067]
* HAP48_0008570: MlaD family protein [K02067]
* HAP48_0010745: ABC-type transport auxiliary lipoprotein family protein [K02067]
* HAP48_0027455: MlaD family protein [K02067]
* HAP48_0047140: MlaD family protein [K02067]
* HAP48_0001785: MlaE family lipid ABC transporter permease subunit [K02066]
* HAP48_0010755: ABC transporter permease [K02066]
* HAP48_0027445: ABC transporter permease [K02066]
* HAP48_0047150: ABC transporter permease [K02066]
* HAP48_0001790: ATP-binding cassette domain-containing protein [K02065]
* HAP48_0010750: ATP-binding cassette domain-containing protein [K02065]
* HAP48_0027450: ATP-binding cassette domain-containing protein [K02065]
* HAP48_0047145: ABC transporter ATP-binding protein [K02065]
* HAP48_0029265: BMP family ABC transporter substrate-binding protein [K07335]
* HAP48_0029260: ABC transporter permease [K23535]
* HAP48_0029255: ABC transporter permease [K23536]
* HAP48_0029245: ABC transporter ATP-binding protein [K23537]
* HAP48_0009770: sugar ABC transporter substrate-binding protein [K10439]
* HAP48_0012650: sugar ABC transporter substrate-binding protein [K10439]
* HAP48_0032115: sugar ABC transporter substrate-binding protein [K10439]
* HAP48_0033170: substrate-binding domain-containing protein [K10439]
* HAP48_0038840: sugar-binding protein [K10439]
* HAP48_0040545: sugar ABC transporter substrate-binding protein [K10439]
* HAP48_0009765: SMP-30/gluconolactonase/LRE family protein [K10440]
* HAP48_0009775: ABC transporter permease [K10440]
* HAP48_0012645: ABC transporter permease [K10440]
* HAP48_0032110: ABC transporter permease [K10440]
* HAP48_0032120: SMP-30/gluconolactonase/LRE family protein [K10440]
* HAP48_0033165: ABC transporter permease [K10440]
* HAP48_0038830: ABC transporter permease [K10440]
* HAP48_0040555: ABC transporter permease [K10440]
* HAP48_0044315: ABC transporter permease [K10440]
* HAP48_0044320: ABC transporter permease [K10440]
* HAP48_0033160: sugar ABC transporter ATP-binding protein [K10441; EC 7.5.2.7]
* HAP48_0038835: sugar ABC transporter ATP-binding protein [K10441; EC 7.5.2.7]
* HAP48_0040550: sugar ABC transporter ATP-binding protein [K10441; EC 7.5.2.7]
* HAP48_0044310: sugar ABC transporter ATP-binding protein [K10441; EC 7.5.2.7]
* HAP48_0007010: ABC transporter substrate-binding protein [K17321]
* HAP48_0007025: sugar ABC transporter permease [K17322]
* HAP48_0007020: carbohydrate ABC transporter permease [K17323]
* HAP48_0007035: ABC transporter ATP-binding protein [K17324]
* HAP48_0007030: ABC transporter ATP-binding protein [K17325]
* ugpB (HAP48_0012135): sn-glycerol-3-phosphate ABC transporter substrate-binding protein UgpB [K05813]
* ugpB (HAP48_0016005): sn-glycerol-3-phosphate ABC transporter substrate-binding protein UgpB [K05813]
* ugpA (HAP48_0016000): sn-glycerol-3-phosphate ABC transporter permease UgpA [K05814]
* ugpE (HAP48_0015995): sn-glycerol-3-phosphate ABC transporter permease UgpE [K05815]
* HAP48_0015990: sn-glycerol-3-phosphate import ATP-binding protein UgpC [K05816; EC 7.6.2.10]
* pstS (HAP48_0011855): phosphate ABC transporter substrate-binding protein PstS [K02040]
* pstS (HAP48_0046240): phosphate ABC transporter substrate-binding protein PstS [K02040]
* pstC (HAP48_0011850): phosphate ABC transporter permease subunit PstC [K02037]
* pstA (HAP48_0011845): phosphate ABC transporter permease PstA [K02038]
* pstB (HAP48_0011840): phosphate ABC transporter ATP-binding protein PstB [K02036; EC 7.3.2.1]
* phnD (HAP48_0028665): phosphonate ABC transporter substrate-binding protein [K02044]
* phnE (HAP48_0028670): phosphonate ABC transporter, permease protein PhnE [K02042]
* phnE (HAP48_0028675): phosphonate ABC transporter, permease protein PhnE [K02042]
* HAP48_0016415: amino acid ABC transporter substrate-binding protein [K10001]
* HAP48_0021570: amino acid ABC transporter substrate-binding protein [K10001]
* HAP48_0040260: amino acid ABC transporter substrate-binding protein [K10001]
* HAP48_0021580: ABC transporter permease subunit [K10002]
* HAP48_0021575: amino acid ABC transporter permease [K10003]
* HAP48_0021585: amino acid ABC transporter ATP-binding protein [K10004; EC 7.4.2.1]
* HAP48_0005470: transporter substrate-binding domain-containing protein [K09969]
* HAP48_0012905: amino acid ABC transporter substrate-binding protein [K09969]
* HAP48_0028010: amino acid ABC transporter substrate-binding protein [K09969]
* HAP48_0039185: transporter substrate-binding domain-containing protein [K09969]
* HAP48_0039820: amino acid ABC transporter substrate-binding protein [K09969]
* HAP48_0005480: ABC transporter permease subunit [K09970]
* HAP48_0028025: ABC transporter permease subunit [K09970]
* HAP48_0039180: ABC transporter permease subunit [K09970]
* HAP48_0039815: amino acid ABC transporter permease [K09970]
* HAP48_0005485: amino acid ABC transporter permease [K09971]
* HAP48_0028030: amino acid ABC transporter permease [K09971]
* HAP48_0039175: amino acid ABC transporter permease [K09971]
* HAP48_0039810: amino acid ABC transporter permease [K09971]
* HAP48_0005490: amino acid ABC transporter ATP-binding protein [K09972; EC 7.4.2.1]
* HAP48_0039805: amino acid ABC transporter ATP-binding protein [K09972; EC 7.4.2.1]
* HAP48_0002560: ABC transporter substrate-binding protein [K01999]
* HAP48_0003140: ABC transporter substrate-binding protein [K01999]
* HAP48_0003455: ABC transporter substrate-binding protein [K01999]
* HAP48_0003680: ABC transporter substrate-binding protein [K01999]
* HAP48_0004070: ABC transporter substrate-binding protein [K01999]
* HAP48_0007635: ABC transporter substrate-binding protein [K01999]
* HAP48_0007785: branched-chain amino acid ABC transporter substrate-binding protein [K01999]
* HAP48_0009415: ABC transporter substrate-binding protein [K01999]
* HAP48_0012005: ABC transporter substrate-binding protein [K01999]
* HAP48_0012040: ABC transporter substrate-binding protein [K01999]
* HAP48_0013085: ABC transporter substrate-binding protein [K01999]
* HAP48_0013195: ABC transporter substrate-binding protein [K01999]
* HAP48_0013225: ABC transporter substrate-binding protein [K01999]
* HAP48_0013485: ABC transporter substrate-binding protein [K01999]
* HAP48_0017230: ABC transporter substrate-binding protein [K01999]
* HAP48_0017235: ABC transporter substrate-binding protein [K01999]
* HAP48_0017355: ABC transporter substrate-binding protein [K01999]
* HAP48_0017565: substrate-binding protein [K01999]
* HAP48_0017840: ABC transporter substrate-binding protein [K01999]
* HAP48_0017870: ABC transporter substrate-binding protein [K01999]
* HAP48_0018030: ABC transporter substrate-binding protein [K01999]
* HAP48_0018590: ABC transporter substrate-binding protein [K01999]
* HAP48_0019045: ABC transporter substrate-binding protein [K01999]
* HAP48_0019085: ABC transporter substrate-binding protein [K01999]
* HAP48_0019090: ABC transporter substrate-binding protein [K01999]
* HAP48_0019095: ABC transporter substrate-binding protein [K01999]
* HAP48_0019100: ABC transporter substrate-binding protein [K01999]
* HAP48_0021220: ABC transporter substrate-binding protein [K01999]
* HAP48_0021300: branched-chain amino acid ABC transporter substrate-binding protein [K01999]
* HAP48_0025070: ABC transporter substrate-binding protein [K01999]
* HAP48_0025685: ABC transporter substrate-binding protein [K01999]
* HAP48_0026560: ABC transporter substrate-binding protein [K01999]
* HAP48_0027825: ABC transporter substrate-binding protein [K01999]
* HAP48_0027890: ABC transporter substrate-binding protein [K01999]
* HAP48_0029470: ABC transporter substrate-binding protein [K01999]
* HAP48_0029615: ABC transporter substrate-binding protein [K01999]
* HAP48_0029755: ABC transporter substrate-binding protein [K01999]
* HAP48_0030300: ABC transporter substrate-binding protein [K01999]
* HAP48_0030510: ABC transporter substrate-binding protein [K01999]
* HAP48_0030700: amino acid ABC transporter substrate-binding protein [K01999]
* HAP48_0030790: ABC transporter substrate-binding protein [K01999]
* HAP48_0031355: ABC transporter substrate-binding protein [K01999]
* HAP48_0031375: ABC transporter substrate-binding protein [K01999]
* HAP48_0032165: ABC transporter substrate-binding protein [K01999]
* HAP48_0032455: ABC transporter substrate-binding protein [K01999]
* HAP48_0032565: ABC transporter substrate-binding protein [K01999]
* HAP48_0032615: ABC transporter substrate-binding protein [K01999]
* HAP48_0032635: transporter substrate-binding domain-containing protein [K01999]
* HAP48_0032795: ABC transporter substrate-binding protein [K01999]
* HAP48_0033620: ABC transporter substrate-binding protein [K01999]
* HAP48_0033650: ABC transporter substrate-binding protein [K01999]
* HAP48_0034490: ABC transporter substrate-binding protein [K01999]
* HAP48_0035740: ABC transporter substrate-binding protein [K01999]
* HAP48_0035850: ABC transporter substrate-binding protein [K01999]
* HAP48_0036880: ABC transporter substrate-binding protein [K01999]
* HAP48_0040255: ABC transporter substrate-binding protein [K01999]
* HAP48_0040940: ABC transporter substrate-binding protein [K01999]
* HAP48_0044065: ABC transporter substrate-binding protein [K01999]
* HAP48_0045345: ABC transporter substrate-binding protein [K01999]
* HAP48_0045980: branched-chain amino acid ABC transporter substrate-binding protein [K01999]
* HAP48_0046390: ABC transporter substrate-binding protein [K01999]
* HAP48_0047345: ABC transporter substrate-binding protein [K01999]
* HAP48_0047430: ABC transporter substrate-binding protein [K01999]
* HAP48_0047495: ABC transporter substrate-binding protein [K01999]
* HAP48_0047895: ABC transporter substrate-binding protein [K01999]
* HAP48_0048115: ABC transporter substrate-binding protein [K01999]
* HAP48_0048820: ABC transporter substrate-binding protein [K01999]
* HAP48_0048885: ABC transporter substrate-binding protein [K01999]
* HAP48_0002215: branched-chain amino acid ABC transporter permease [K01997]
* HAP48_0002555: branched-chain amino acid ABC transporter permease [K01997]
* HAP48_0007645: branched-chain amino acid ABC transporter permease [K01997]
* HAP48_0012000: branched-chain amino acid ABC transporter permease [K01997]
* HAP48_0013470: branched-chain amino acid ABC transporter permease [K01997]
* HAP48_0017560: branched-chain amino acid ABC transporter permease [K01997]
* HAP48_0018565: branched-chain amino acid ABC transporter permease [K01997]
* HAP48_0019060: branched-chain amino acid ABC transporter permease [K01997]
* HAP48_0019115: branched-chain amino acid ABC transporter permease [K01997]
* HAP48_0021230: branched-chain amino acid ABC transporter permease [K01997]
* HAP48_0021295: branched-chain amino acid ABC transporter permease [K01997]
* HAP48_0027900: branched-chain amino acid ABC transporter permease [K01997]
* HAP48_0029620: ABC transporter permease [K01997]
* HAP48_0029750: branched-chain amino acid ABC transporter permease [K01997]
* HAP48_0030315: branched-chain amino acid ABC transporter permease [K01997]
* HAP48_0030515: branched-chain amino acid ABC transporter permease [K01997]
* HAP48_0030705: branched-chain amino acid ABC transporter permease [K01997]
* HAP48_0030795: branched-chain amino acid ABC transporter permease [K01997]
* HAP48_0031360: branched-chain amino acid ABC transporter permease [K01997]
* HAP48_0032810: branched-chain amino acid ABC transporter permease [K01997]
* HAP48_0033610: branched-chain amino acid ABC transporter permease [K01997]
* HAP48_0035745: branched-chain amino acid ABC transporter permease [K01997]
* HAP48_0040955: branched-chain amino acid ABC transporter permease [K01997]
* HAP48_0044275: branched-chain amino acid ABC transporter permease [K01997]
* HAP48_0045960: branched-chain amino acid ABC transporter permease LivH [K01997]
* HAP48_0047425: branched-chain amino acid ABC transporter permease [K01997]
* HAP48_0047485: branched-chain amino acid ABC transporter permease [K01997]
* HAP48_0047890: branched-chain amino acid ABC transporter permease [K01997]
* HAP48_0048110: branched-chain amino acid ABC transporter permease [K01997]
* HAP48_0048815: branched-chain amino acid ABC transporter permease [K01997]
* HAP48_0002210: branched-chain amino acid ABC transporter permease [K01998]
* HAP48_0002550: ATP-binding cassette domain-containing protein [K01995]
* HAP48_0007650: branched-chain amino acid ABC transporter permease [K01998]
* HAP48_0011995: branched-chain amino acid ABC transporter permease [K01998]
* HAP48_0013465: branched-chain amino acid ABC transporter permease [K01998]
* HAP48_0017555: branched-chain amino acid ABC transporter ATP-binding protein/permease [K01995]
* HAP48_0018570: branched-chain amino acid ABC transporter permease [K01998]
* HAP48_0019055: branched-chain amino acid ABC transporter ATP-binding protein/permease [K01995]
* HAP48_0019110: branched-chain amino acid ABC transporter permease [K01998]
* HAP48_0021225: branched-chain amino acid ABC transporter permease [K01998]
* HAP48_0021290: branched-chain amino acid ABC transporter permease [K01998]
* HAP48_0027895: branched-chain amino acid ABC transporter permease [K01998]
* HAP48_0029745: branched-chain amino acid ABC transporter permease [K01998]
* HAP48_0030320: branched-chain amino acid ABC transporter permease [K01998]
* HAP48_0030520: branched-chain amino acid ABC transporter permease [K01998]
* HAP48_0030710: branched-chain amino acid ABC transporter permease [K01998]
* HAP48_0030800: branched-chain amino acid ABC transporter ATP-binding protein/permease [K01995]
* HAP48_0031365: branched-chain amino acid ABC transporter permease [K01998]
* HAP48_0032815: branched-chain amino acid ABC transporter permease [K01998]
* HAP48_0033605: branched-chain amino acid ABC transporter ATP-binding protein/permease [K01995]
* HAP48_0035750: branched-chain amino acid ABC transporter permease [K01998]
* HAP48_0040960: branched-chain amino acid ABC transporter permease [K01998]
* livM (HAP48_0045965): high-affinity branched-chain amino acid ABC transporter permease LivM [K01998]
* HAP48_0047420: branched-chain amino acid ABC transporter permease [K01998]
* HAP48_0047490: branched-chain amino acid ABC transporter permease [K01998]
* HAP48_0047885: branched-chain amino acid ABC transporter permease [K01998]
* HAP48_0048105: branched-chain amino acid ABC transporter permease [K01998]
* HAP48_0048810: branched-chain amino acid ABC transporter permease [K01998]
* HAP48_0007655: ABC transporter ATP-binding protein [K01995]
* HAP48_0011990: ABC transporter ATP-binding protein [K01995]
* HAP48_0013480: ATP-binding cassette domain-containing protein [K01995]
* HAP48_0018575: ABC transporter ATP-binding protein [K01995]
* HAP48_0019125: ABC transporter ATP-binding protein [K01995]
* HAP48_0021235: ABC transporter ATP-binding protein [K01995]
* HAP48_0021285: ABC transporter ATP-binding protein [K01995]
* HAP48_0027910: ABC transporter ATP-binding protein [K01995]
* HAP48_0029625: ABC transporter ATP-binding protein [K01995]
* HAP48_0029740: ABC transporter ATP-binding protein [K01995]
* HAP48_0030305: ABC transporter ATP-binding protein [K01995]
* HAP48_0030525: ABC transporter ATP-binding protein [K01995]
* HAP48_0032800: ABC transporter ATP-binding protein [K01995]
* HAP48_0035730: ABC transporter ATP-binding protein [K01995]
* HAP48_0040945: ABC transporter ATP-binding protein [K01995]
* HAP48_0044265: ABC transporter ATP-binding protein [K01995]
* HAP48_0045970: ABC transporter ATP-binding protein [K01995]
* HAP48_0047415: ABC transporter ATP-binding protein [K01995]
* HAP48_0047475: ABC transporter ATP-binding protein [K01995]
* HAP48_0047880: ABC transporter ATP-binding protein [K01995]
* HAP48_0048095: ABC transporter ATP-binding protein [K01995]
* HAP48_0048805: ABC transporter ATP-binding protein [K01995]
* HAP48_0002220: ABC transporter ATP-binding protein [K01996]
* HAP48_0002545: ABC transporter ATP-binding protein [K01996]
* HAP48_0011985: ABC transporter ATP-binding protein [K01996]
* HAP48_0013475: ATP-binding cassette domain-containing protein [K01996]
* HAP48_0017550: ABC transporter ATP-binding protein [K01996]
* HAP48_0018580: ABC transporter ATP-binding protein [K01996]
* HAP48_0019050: ABC transporter ATP-binding protein [K01996]
* HAP48_0019120: ABC transporter ATP-binding protein [K01996]
* HAP48_0021215: ABC transporter ATP-binding protein [K01996]
* HAP48_0021280: ABC transporter ATP-binding protein [K01996]
* HAP48_0027915: ABC transporter ATP-binding protein [K01996]
* HAP48_0029630: ABC transporter ATP-binding protein [K01996]
* HAP48_0029735: ABC transporter ATP-binding protein [K01996]
* HAP48_0030310: ABC transporter ATP-binding protein [K01996]
* HAP48_0030530: ABC transporter ATP-binding protein [K01996]
* HAP48_0030720: ABC transporter ATP-binding protein [K01996]
* HAP48_0030805: ABC transporter ATP-binding protein [K01996]
* HAP48_0032805: ABC transporter ATP-binding protein [K01996]
* HAP48_0033600: ABC transporter ATP-binding protein [K01996]
* HAP48_0035735: ABC transporter ATP-binding protein [K01996]
* HAP48_0040950: ABC transporter ATP-binding protein [K01996]
* HAP48_0044270: ABC transporter ATP-binding protein [K01996]
* HAP48_0045975: ABC transporter ATP-binding protein [K01996]
* HAP48_0047410: ABC transporter ATP-binding protein [K01996]
* HAP48_0047500: ABC transporter ATP-binding protein [K01996]
* HAP48_0047875: ABC transporter ATP-binding protein [K01996]
* HAP48_0048090: ABC transporter ATP-binding protein [K01996]
* HAP48_0048800: ABC transporter ATP-binding protein [K01996]
* HAP48_0008025: MetQ/NlpA family ABC transporter substrate-binding protein [K02073]
* HAP48_0008040: MetQ/NlpA family ABC transporter substrate-binding protein [K02073]
* HAP48_0008045: ABC transporter permease [K02072]
* HAP48_0008050: methionine ABC transporter ATP-binding protein [K02071]
* HAP48_0017670: substrate-binding domain-containing protein [K11959]
* HAP48_0017675: substrate-binding domain-containing protein [K11959]
* urtA (HAP48_0019830): urea ABC transporter substrate-binding protein [K11959]
* urtA (HAP48_0032490): urea ABC transporter substrate-binding protein [K11959]
* HAP48_0032645: transporter substrate-binding domain-containing protein [K11959]
* HAP48_0032715: urea ABC transporter substrate-binding protein [K11959]
* HAP48_0035555: ABC transporter substrate-binding protein [K11959]
* HAP48_0017685: branched-chain amino acid ABC transporter permease [K11960]
* urtB (HAP48_0019835): urea ABC transporter permease subunit UrtB [K11960]
* urtB (HAP48_0032495): urea ABC transporter permease subunit UrtB [K11960]
* urtB (HAP48_0032650): urea ABC transporter permease subunit UrtB [K11960]
* HAP48_0032720: branched-chain amino acid ABC transporter permease [K11960]
* HAP48_0017695: branched-chain amino acid ABC transporter permease [K11961]
* urtC (HAP48_0019840): urea ABC transporter permease subunit UrtC [K11961]
* urtC (HAP48_0032500): urea ABC transporter permease subunit UrtC [K11961]
* urtC (HAP48_0032655): urea ABC transporter permease subunit UrtC [K11961]
* HAP48_0032725: ABC transporter permease [K11961]
* HAP48_0017700: ABC transporter ATP-binding protein [K11962]
* urtD (HAP48_0019845): urea ABC transporter ATP-binding protein UrtD [K11962]
* urtD (HAP48_0032505): urea ABC transporter ATP-binding protein UrtD [K11962]
* urtD (HAP48_0032660): urea ABC transporter ATP-binding protein UrtD [K11962]
* HAP48_0032730: ABC transporter ATP-binding protein [K11962]
* HAP48_0017705: ABC transporter ATP-binding protein [K11963]
* urtE (HAP48_0019850): urea ABC transporter ATP-binding subunit UrtE [K11963]
* urtE (HAP48_0032510): urea ABC transporter ATP-binding subunit UrtE [K11963]
* urtE (HAP48_0032665): urea ABC transporter ATP-binding subunit UrtE [K11963]
* HAP48_0032735: ABC transporter ATP-binding protein [K11963]
* HAP48_0019705: extracellular solute-binding protein [K13893]
